Pathway: Riboflavin metabolism - Planococcus rifietoensis
KEGG pathway prt00740
Organism: Planococcus rifietoensis (Prokaryotes > Bacteria > Bacilli > Planococcus)
Derived from the reference map by orthology, which does not show that the pathway is active here.
Class: Metabolism > Metabolism of cofactors and vitamins

Riboflavin biosynthesis, plants and bacteria, GTP => riboflavin/FMN/FAD (module M00125, complete in this genome)
1. GTP => 2,5-Diamino-6-(5-phospho-D-ribosylamino)pyrimidin-4(3H)-one. GTP + 4 H2O <=> Formate + 2,5-Diamino-6-(5-phospho-D-ribosylamino)pyrimidin-4(3H)-one + 2 Orthophosphate (R00425, EC 3.5.4.25). Catalysed by 3,4-dihydroxy 2-butanone 4-phosphate synthase / GTP cyclohydrolase II: AUC31_08070.
2. 2,5-Diamino-6-(5-phospho-D-ribosylamino)pyrimidin-4(3H)-one => 5-Amino-6-(5'-phosphoribosylamino)uracil. 2,5-Diamino-6-(5-phospho-D-ribosylamino)pyrimidin-4(3H)-one + H2O <=> 5-Amino-6-(5'-phosphoribosylamino)uracil + Ammonia (R03459, EC 3.5.4.26). Catalysed by diaminohydroxyphosphoribosylaminopyrimidine deaminase / 5-amino-6-(5-phosphoribosylamino)uracil reductase: AUC31_08080.
3. 5-Amino-6-(5'-phosphoribosylamino)uracil => 5-Amino-6-(5'-phospho-D-ribitylamino)uracil. 5-Amino-6-(5'-phospho-D-ribitylamino)uracil + NADP+ <=> 5-Amino-6-(5'-phosphoribosylamino)uracil + NADPH + H+ (R03458, EC 1.1.1.193). Catalysed by diaminohydroxyphosphoribosylaminopyrimidine deaminase / 5-amino-6-(5-phosphoribosylamino)uracil reductase: AUC31_08080.
4. 5-Amino-6-(5'-phospho-D-ribitylamino)uracil => 5-Amino-6-(1-D-ribitylamino)uracil. 5-Amino-6-(5'-phospho-D-ribitylamino)uracil + H2O <=> 5-Amino-6-(1-D-ribitylamino)uracil + Orthophosphate (R07280, EC 3.1.3.104). Catalysed by 5-amino-6-(5-phospho-D-ribitylamino)uracil phosphatase: AUC31_16315.
5. New starting compound: D-Ribulose 5-phosphate => L-3,4-Dihydroxybutan-2-one 4-phosphate. D-Ribulose 5-phosphate <=> L-3,4-Dihydroxybutan-2-one 4-phosphate + Formate (R07281, EC 4.1.99.12). Catalysed by 3,4-dihydroxy 2-butanone 4-phosphate synthase / GTP cyclohydrolase II: AUC31_08070.
6. 5-Amino-6-(1-D-ribitylamino)uracil + L-3,4-Dihydroxybutan-2-one 4-phosphate => 6,7-Dimethyl-8-(D-ribityl)lumazine. 5-Amino-6-(1-D-ribitylamino)uracil + L-3,4-Dihydroxybutan-2-one 4-phosphate <=> 6,7-Dimethyl-8-(D-ribityl)lumazine + 2 H2O + Orthophosphate (R04457, EC 2.5.1.78). Catalysed by 6,7-dimethyl-8-ribityllumazine synthase: ribH (AUC31_08065).
7. 6,7-Dimethyl-8-(D-ribityl)lumazine => Riboflavin. 2 6,7-Dimethyl-8-(D-ribityl)lumazine <=> Riboflavin + 5-Amino-6-(1-D-ribitylamino)uracil (R00066, EC 2.5.1.9). Catalysed by riboflavin synthase: AUC31_08075.
8. Riboflavin => FMN. ATP + Riboflavin <=> ADP + FMN (R00549, EC 2.7.1.26). Catalysed by riboflavin kinase / FMN adenylyltransferase: AUC31_00225.
9. FMN => FAD. ATP + FMN <=> Diphosphate + FAD (R00161, EC 2.7.7.2). Catalysed by riboflavin kinase / FMN adenylyltransferase: AUC31_00225.

Further reactions
* FMN => Reduced FMN. Reduced FMN + NADP+ <=> FMN + NADPH + H+ (R05706, EC 1.5.1.38). Catalysed by FMN reductase: AUC31_13690; FMN reductase (NADPH): AUC31_08035.
* Dimethylallyl diphosphate => Dimethylallyl phosphate. Dimethylallyl diphosphate + H2O <=> Dimethylallyl phosphate + Orthophosphate (R12896, EC 3.6.1.-). Catalysed by ADP-ribose diphosphatase: AUC31_00470, AUC31_01940.
* Prenol => Dimethylallyl phosphate. Prenol + ATP <=> Dimethylallyl phosphate + ADP (R12897, EC 2.7.1.-). Catalysed by hydroxyethylthiazole kinase: AUC31_14410.

Modules complete in this genome
* Riboflavin biosynthesis, plants and bacteria, GTP => riboflavin/FMN/FAD (M00125)
